A0A8I6AHX6
Organism: Rattus norvegicus (translated from human by orthology)
Evidence: text mining, prediction, high-throughput screens or automatic expansion of pathway diagrams; not curated as such by hand
Identifier: A0A8I6AHX6

Text-mined or predicted regulation:
Runx1 regulates transcription of A0A8I6AHX6 [PAZAR, DoRothEA confidence D; PMID 20019798]
Transcription factors without a cited paper, each regulates transcription of A0A8I6AHX6: A0A8I5ZMQ8, Egr1, Ets1, Foxa1, Tal1, Tfap2c [PAZAR, DoRothEA confidence D]